MicpuC2.estExt_fgenesh1_pg.C_50039 targets (part 1 of 2)
Micromonas pusilla CCMP1545, PlantRegMap

Method: promoter scan with the factor's binding motif, no further support

Genes with the motif in their promoter (1228):
MicpuC2.EuGene.0000060564, e_gw1.8.82.1, MicpuC2.est_orfs.2_3440_4272349:4, gm1.2911_g, MicpuC2.e_gw1.5.135.1, MicpuC2.est_orfs.2_3793_4276990:4, MicpuC2.gw1.3.888.1, MicpuC2.EuGene.0000080298, gw1.11.435.1, MicpuC2.e_gw1.2.323.1, gm1.4753_g, MicpuC2.EuGene.0000120481, MicpuC2.EuGene.0000080434, MicpuC2.est_orfs.3_1072_4274083:1, fgenesh1_pm.9_#_59, gm1.8800_g, MicpuC2.est_orfs.19_5073_4279681:2, gw1.15.79.1, fgenesh1_pm.7_#_150, estExt_Genemark1.C_130098, MicpuC2.EuGene.0000170356, MicpuC2.EuGene.0000090315, MicpuC2.EuGene.0000010642, MicpuC2.estExt_Genewise1Plus.C_11136, MicpuC2.EuGene.0000040241,
gw1.11.568.1, MicpuC2.EuGene.0000050265, MicpuC2.est_orfs.4_6274_4273894:1, estExt_Genewise1Plus.C_12_t10273, fgenesh2_kg.12_#_84_#_4278394:1, e_gw1.8.816.1, estExt_fgenesh3_kg.C_120005, MicpuC2.e_gw1.6.582.1, estExt_Genemark1.C_120166, MicpuC2.EuGene.0000050547, MicpuC2.estExt_Genewise1.C_20304, MicpuC2.estExt_Genewise1Plus.C_70266, gm1.1737_g, MicpuC2.EuGene.0000170134, fgenesh3_kg.16_#_23_#_isotig02394, MicpuC2.estExt_fgenesh1_pg.C_60372, MicpuC2.fgenesh1_pg.C_scaffold_11000056, MicpuC2.gw1.14.154.1, MicpuC2.estExt_fgenesh1_pg.C_150209, estExt_Genemark1.C_180142, MicpuC2.e_gw1.16.141.1, estExt_Genemark1.C_6_t10334, estExt_Genewise1Plus.C_16_t10268, e_gw1.8.528.1, fgenesh1_pm.4_#_213,
MicpuC2.gw1.5.606.1, MicpuC2.EuGene.0000170330, MicpuC2.EuGene.0000140019, estExt_Genewise1Plus.C_7_t20427, MicpuC2.EuGene.0000040271, estExt_Genemark1.C_180096, estExt_Genemark1.C_7_t20004, fgenesh1_pm.2_#_407, MicpuC2.EuGene.0000080409, MicpuC2.EuGene.0000040100, e_gw1.5.783.1, estExt_Genewise1.C_4_t20091, e_gw1.2.1593.1, MicpuC2.EuGene.0000170352, MicpuC2.AZW_EuGene.1300010007, gm1.8374_g, fgenesh1_pm.4_#_300, gm1.8479_g, fgenesh2_kg.1_#_27_#_4269909:1, MicpuC2.EuGene.0000090026, MicpuC2.EuGene.0000020170, e_gw1.2.999.1, MicpuC2.EuGene.0000190010, MicpuC2.estExt_Genewise1Plus.C_50377, MicpuC2.fgenesh1_pg.C_scaffold_6000091,
MicpuC2.AZW_EuGene.0000140313, MicpuC2.estExt_fgenesh1_pg.C_120296, estExt_Genewise1.C_12_t10452, gm1.5005_g, MicpuC2.EuGene.0000150042, fgenesh1_pm.6_#_21, MicpuC2.gw1.2.403.1, MicpuC2.e_gw1.10.161.1, MicpuC2.fgenesh1_pg.C_scaffold_10000271, estExt_fgenesh1_pm.C_120041, MicpuC2.gw1.3.976.1, MicpuC2.EuGene.0000100449, estExt_Genewise1.C_4_t10222, MicpuC2.EuGene.0000090463, MicpuC2.est_orfs.3_913_4271407:1, MicpuC2.e_gw1.10.280.1, MicpuC2.e_gw1.16.28.1, MicpuC2.fgenesh1_pg.C_scaffold_3000399, MicpuC2.EuGene.0000060175, MicpuC2.EuGene.0000010652, MicpuC2.e_gw1.12.58.1, MicpuC2.est_orfs.2_3761_4275339:6, estExt_fgenesh2_kg.C_100028, e_gw1.7.490.1, MicpuC2.EuGene.0000050756,
MicpuC2.EuGene.0000200005, MicpuC2.gw1.2.1038.1, MicpuC2.EuGene.0000120361, MicpuC2.EuGene.0000060051, MicpuC2.AZW_estExt_Genewise1Plus.C_190004, MicpuC2.EuGene.0000100271, e_gw1.18.169.1, estExt_fgenesh1_pm.C_140047, MicpuC2.EuGene.0000170022, MicpuC2.e_gw1.16.355.1, estExt_Genewise1.C_10_t10428, MicpuC2.EuGene.0000060080, fgenesh1_kg.5_#_78_#_13212, estExt_fgenesh3_kg.C_70011, e_gw1.13.182.1, MicpuC2.gw1.10.558.1, MicpuC2.EuGene.0000040672, MicpuC2.est_orfs.1_75_4277490:1, gm1.620_g, MicpuC2.estExt_fgenesh1_pg.C_110260, MicpuC2.est_orfs.15_4893_4279869:1, fgenesh1_pm.4_#_182, MicpuC2.est_orfs.11_8846_4273523:1, MicpuC2.EuGene.0000020053, MicpuC2.fgenesh1_pg.C_scaffold_6000043,
MicpuC2.est_orfs.19_5069_4271452:1, MicpuC2.EuGene.0000050158, MicpuC2.EuGene.0000140046, MicpuC2.EuGene.0000070197, MicpuC2.EuGene.0000090118, MicpuC2.EuGene.0000030536, MicpuC2.EuGene.0000160209, MicpuC2.EuGene.0000010914, gm1.4009_g, MicpuC2.gw1.11.374.1, e_gw1.18.250.1, e_gw1.16.249.1, fgenesh3_kg.2_#_318_#_isotig00610, MicpuC2.estExt_Genewise1.C_60534, MicpuC2.EuGene.0000100396, MicpuC2.fgenesh1_pm.C_scaffold_17000010, gw1.6.919.1, MicpuC2.EuGene.0000040569, fgenesh2_kg.3_#_115_#_4277207:1, estExt_Genewise1Plus.C_170049, gm1.3751_g, fgenesh1_pg.7_#_180, fgenesh1_pg.5_#_71, MicpuC2.EuGene.0000010855, MicpuC2.EuGene.0000180185,
estExt_Genewise1Plus.C_5_t10087, e_gw1.15.129.1, gm1.6744_g, MicpuC2.EuGene.0000110422, MicpuC2.fgenesh1_pg.C_scaffold_6000021, MicpuC2.EuGene.0000030918, MicpuC2.est_orfs.2_4202_4278623:1, fgenesh1_pm.14_#_137, MicpuC2.estExt_Genewise1.C_30139, gm1.1556_g, MicpuC2.EuGene.0000170280, gm1.5179_g, e_gw1.3.306.1, MicpuC2.fgenesh1_pg.C_scaffold_3000002, MicpuC2.est_orfs.13_5950_4275896:1, gm1.893_g, MicpuC2.EuGene.0000160407, MicpuC2.EuGene.0000011121, MicpuC2.EuGene.0000180133, estExt_fgenesh3_kg.C_10071, MicpuC2.est_orfs.2_3781_4279285:2, gm1.5200_g, MicpuC2.est_orfs.10_2058_4270961:1, fgenesh2_kg.9_#_38_#_4274149:2, e_gw1.12.578.1,
MicpuC2.EuGene.0000060434, e_gw1.16.44.1, e_gw1.10.469.1, MicpuC2.fgenesh1_pg.C_scaffold_17000111, MicpuC2.fgenesh1_pg.C_scaffold_10000299, MicpuC2.fgenesh1_pg.C_scaffold_15000159, MicpuC2.EuGene.0000120039, e_gw1.4.698.1, MicpuC2.EuGene.0000040076, gw1.7.476.1, e_gw1.8.663.1, estExt_Genewise1Plus.C_10_t20190, MicpuC2.EuGene.0000080519, estExt_fgenesh1_pm.C_110117, MicpuC2.EuGene.0000020330, fgenesh1_pm.11_#_143, MicpuC2.EuGene.0000100123, MicpuC2.EuGene.0000160045, MicpuC2.AZW_estExt_fgenesh1_pm.C_50025, MicpuC2.EuGene.0000120113, MicpuC2.estExt_fgenesh1_pg.C_90220, MicpuC2.fgenesh1_pg.C_scaffold_12000267, estExt_Genewise1.C_11_t10347, MicpuC2.EuGene.0000100466, MicpuC2.EuGene.0000020613,
gm1.6340_g, estExt_fgenesh1_pm.C_50309, MicpuC2.estExt_fgenesh1_pg.C_40253, gm1.7975_g, MicpuC2.EuGene.0000160046, estExt_fgenesh1_pg.C_130096, e_gw1.2.1390.1, MicpuC2.EuGene.0000070320, MicpuC2.EuGene.0000080011, MicpuC2.est_orfs.17_5590_4274924:3, MicpuC2.estExt_fgenesh1_pg.C_130099, estExt_Genewise1Plus.C_3_t40135, MicpuC2.est_orfs.8_7837_4270331:2, MicpuC2.e_gw1.8.209.1, MicpuC2.gw1.13.162.1, MicpuC2.EuGene.0000090507, MicpuC2.e_gw1.3.1127.1, MicpuC2.e_gw1.8.150.1, gm1.75_g, MicpuC2.gw1.11.411.1, e_gw1.1.2175.1, MicpuC2.EuGene.0000060388, estExt_Genemark1.C_9_t10187, MicpuC2.fgenesh1_pg.C_scaffold_17000140, MicpuC2.EuGene.0000040004,
MicpuC2.PR_0700000001, fgenesh1_pm.6_#_80, MicpuC2.estExt_fgenesh1_pg.C_50372, MicpuC2.fgenesh1_pm.C_scaffold_18000033, estExt_fgenesh1_pm.C_100020, MicpuC2.estExt_Genewise1Plus.C_80035, e_gw1.3.1789.1, MicpuC2.EuGene.0000010929, MicpuC2.e_gw1.3.326.1, MicpuC2.EuGene.0000190007, fgenesh1_pm.1_#_173, estExt_fgenesh1_pm.C_80270, MicpuC2.gw1.9.645.1, MicpuC2.estExt_fgenesh1_pm.C_90079, MicpuC2.e_gw1.4.417.1, gm1.4372_g, MicpuC2.EuGene.0000070021, fgenesh1_pm.3_#_453, MicpuC2.fgenesh1_pg.C_scaffold_14000225, e_gw1.10.520.1, gm1.8566_g, MicpuC2.EuGene.0000010033, estExt_Genewise1.C_3_t40048, MicpuC2.PR_0200000013, estExt_Genewise1.C_16_t10090,
MicpuC2.fgenesh1_pg.C_scaffold_3000001, e_gw1.2.377.1, MicpuC2.EuGene.0000050340, MicpuC2.EuGene.0000020418, MicpuC2.EuGene.0000080087, MicpuC2.est_orfs.8_7876_4272725:2, MicpuC2.EuGene.0000050156, MicpuC2.gw1.3.94.1, MicpuC2.EuGene.0000080456, MicpuC2.gw1.1.165.1, MicpuC2.gw1.7.430.1, MicpuC2.EuGene.0000030882, MicpuC2.e_gw1.15.199.1, MicpuC2.EuGene.0000170363, MicpuC2.EuGene.0000080488, MicpuC2.e_gw1.10.23.1, gm1.2148_g, MicpuC2.EuGene.0000180277, MicpuC2.EuGene.0000030391, MicpuC2.EuGene.0000010789, gm1.9241_g, MicpuC2.EuGene.0000040789, MicpuC2.EuGene.0000070571, MicpuC2.EuGene.0000050031, MicpuC2.AZW_query,
MicpuC2.fgenesh1_pg.C_scaffold_6000171, e_gw1.10.539.1, MicpuC2.fgenesh1_pg.C_scaffold_16000027, MicpuC2.EuGene.0000130441, e_gw1.4.882.1, gm1.5865_g, MicpuC2.EuGene.0000030837, MicpuC2.EuGene.0000140173, estExt_Genewise1Plus.C_4_t30304, MicpuC2.EuGene.0000150017, e_gw1.1.1012.1, MicpuC2.estExt_Genewise1.C_20411, MicpuC2.MAE_EuGene.0000030214, MicpuC2.EuGene.0000160210, MicpuC2.EuGene.0000040356, fgenesh2_kg.4_#_56_#_4274308:1, MicpuC2.est_orfs.8_8197_4279099:1, MicpuC2.EuGene.0000030964, gm1.8437_g, MicpuC2.EuGene.0000110063, estExt_Genemark1.C_1_t20345, MicpuC2.EuGene.0000170085, MicpuC2.EuGene.0000010723, e_gw1.3.1133.1, MicpuC2.est_orfs.9_2580_4275569:1,
e_gw1.4.1415.1, e_gw1.10.833.1, MicpuC2.EuGene.0000160028, estExt_fgenesh1_pm.C_1_t10269, MicpuC2.est_orfs.5_7066_4272093:2, MicpuC2.EuGene.0000010450, MicpuC2.EuGene.0000020862, MicpuC2.e_gw1.8.580.1, MicpuC2.gw1.12.390.1, fgenesh1_pm.3_#_96, MicpuC2.EuGene.0000120200, MicpuC2.e_gw1.10.359.1, fgenesh2_kg.19_#_50_#_4269481:3, gm1.7308_g, MicpuC2.estExt_Genewise1.C_160145, estExt_Genewise1Plus.C_12_t20145, MicpuC2.e_gw1.6.515.1, MicpuC2.EuGene.0000010343, gm1.3774_g, MicpuC2.estExt_Genewise1.C_10891, MicpuC2.EuGene.0000050161, estExt_Genewise1.C_8_t10114, MicpuC2.EuGene.0000160406, fgenesh1_pg.2_#_273, MicpuC2.EuGene.0000110449,
MicpuC2.EuGene.0000180222, MicpuC2.estExt_Genewise1Plus.C_90644, MicpuC2.est_orfs.8_8136_4279358:1, MicpuC2.EuGene.0000040544, estExt_Genemark1.C_20290, MicpuC2.estExt_Genewise1Plus.C_40387, MicpuC2.fgenesh1_pg.C_scaffold_4000074, MicpuC2.EuGene.0000050601, MicpuC2.EuGene.0000060344, MicpuC2.EuGene.0000090312, estExt_fgenesh2_kg.C_100024, MicpuC2.est_orfs.10_1910_4269509:2, MicpuC2.e_gw1.12.500.1, MicpuC2.EuGene.0000010457, MicpuC2.estExt_fgenesh1_pg.C_70034, fgenesh1_pm.11_#_32, e_gw1.15.301.1, MicpuC2.EuGene.0000070308, MicpuC2.EuGene.0000180134, MicpuC2.e_gw1.1.139.1, MicpuC2.fgenesh1_pm.C_scaffold_18000028, MicpuC2.EuGene.0000120128, gm1.4990_g, MicpuC2.EuGene.0000050775, MicpuC2.EuGene.0000090102,
MicpuC2.EuGene.0000090131, MicpuC2.EuGene.0000140391, MicpuC2.EuGene.0000030754, MicpuC2.EuGene.0000180056, MicpuC2.EuGene.0000010636, MicpuC2.EuGene.0000050793, gm1.2823_g, MicpuC2.e_gw1.1.1348.1, e_gw1.3.243.1, MicpuC2.est_orfs.3_1673_4269700:1, MicpuC2.gw1.14.73.1, gm1.8708_g, MicpuC2.fgenesh1_pg.C_scaffold_17000072, fgenesh2_kg.16_#_33_#_4273340:3, MicpuC2.est_orfs.11_9089_4272265:1, MicpuC2.estExt_Genewise1Plus.C_60097, MicpuC2.EuGene.0000140351, MicpuC2.EuGene.0000130444, MicpuC2.EuGene.0000100549, e_gw1.5.409.1, MicpuC2.e_gw1.13.5.1, MicpuC2.EuGene.0000030580, MicpuC2.est_orfs.8_8225_4272329:1, gm1.1395_g, MicpuC2.EuGene.0000170241,
gw1.2.123.1, MicpuC2.est_orfs.8_7902_4269582:1, fgenesh2_kg.14_#_55_#_4273642:1, gm1.372_g, MicpuC2.gw1.9.496.1, fgenesh1_pg.18_#_62, MicpuC2.fgenesh1_pg.C_scaffold_2000074, MicpuC2.EuGene.0000010289, MicpuC2.EuGene.0000120013, gm1.8333_g, estExt_fgenesh3_kg.C_120024, estExt_fgenesh2_kg.C_50105, MicpuC2.e_gw1.10.370.1, MicpuC2.est_orfs.1_682_4277983:2, MicpuC2.estExt_fgenesh1_pm.C_130003, estExt_fgenesh1_pm.C_3_t10474, fgenesh2_kg.10_#_84_#_4275845:1, estExt_Genewise1Plus.C_3_t10248, gm1.5831_g, MicpuC2.fgenesh1_pg.C_scaffold_6000121, MicpuC2.EuGene.0000170207, MicpuC2.EuGene.0000040024, MicpuC2.est_orfs.18_6800_4273703:1, MicpuC2.EuGene.0000180126, MicpuC2.estExt_Genewise1Plus.C_70057,
estExt_fgenesh3_kg.C_20451, MicpuC2.EuGene.0000060591, MicpuC2.estExt_fgenesh1_pg.C_60181, MicpuC2.EuGene.0000040214, MicpuC2.gw1.7.630.1, MicpuC2.EuGene.0000020375, MicpuC2.EuGene.0000010724, MicpuC2.e_gw1.4.238.1, fgenesh2_kg.3_#_166_#_4275591:1, e_gw1.7.516.1, MicpuC2.estExt_Genewise1.C_30464, fgenesh2_kg.2_#_240_#_4273591:1, MicpuC2.EuGene.0000020352, gm1.7003_g, gw1.13.689.1, estExt_fgenesh3_kg.C_70029, fgenesh2_kg.1_#_109_#_4274452:1, MicpuC2.EuGene.0000120240, gm1.6702_g, MicpuC2.e_gw1.4.140.1, MicpuC2.EuGene.0000090229, MicpuC2.EuGene.0000011024, MicpuC2.est_orfs.8_7828_4278118:1, estExt_Genewise1Plus.C_1_t30281, e_gw1.1.2229.1,
estExt_fgenesh3_kg.C_100020, MicpuC2.EuGene.0000030142, MicpuC2.EuGene.0000040075, estExt_fgenesh2_kg.C_10083, gm1.3578_g, MicpuC2.EuGene.0000130411, MicpuC2.fgenesh1_pg.C_scaffold_11000042, gm1.2164_g, MicpuC2.e_gw1.6.271.1, e_gw1.7.393.1, MicpuC2.est_orfs.11_8885_4272511:1, estExt_Genewise1Plus.C_9_t20383, estExt_fgenesh2_kg.C_50030, MicpuC2.est_orfs.2_3709_4271776:1, MicpuC2.est_orfs.15_4981_4279402:1, e_gw1.4.1408.1, MicpuC2.fgenesh1_pm.C_scaffold_11000022, MicpuC2.EuGene.0000120310, MicpuC2.EuGene.0000050042, MicpuC2.EuGene.0000120459, MicpuC2.EuGene.0000020793, MicpuC2.e_gw1.3.532.1, fgenesh3_kg.2_#_215_#_isotig00625, e_gw1.1.54.1, MicpuC2.e_gw1.1.514.1,
MicpuC2.gw1.10.69.1, MicpuC2.fgenesh1_pg.C_scaffold_8000134, gm1.5504_g, MicpuC2.EuGene.0000190094, gm1.9074_g, e_gw1.10.925.1, MicpuC2.EuGene.0000110173, MicpuC2.estExt_fgenesh1_kg.C_20068, e_gw1.2.1575.1, MicpuC2.EuGene.0000010515, estExt_Genemark1.C_9_t10005, MicpuC2.EuGene.0000090046, fgenesh1_pg.4_#_119, MicpuC2.estExt_Genewise1.C_20036, MicpuC2.EuGene.0000100106, fgenesh1_pm.17_#_15, estExt_Genewise1Plus.C_180009, MicpuC2.EuGene.0000190011, MicpuC2.EuGene.0000090355, e_gw1.6.728.1, MicpuC2.e_gw1.7.301.1, MicpuC2.EuGene.0000060586, MicpuC2.EuGene.0000080439, MicpuC2.estExt_fgenesh1_pg.C_10457, MicpuC2.e_gw1.14.214.1,
gm1.578_g, MicpuC2.EuGene.0000020196, MicpuC2.fgenesh1_pg.C_scaffold_9000148, estExt_Genemark1.C_3_t10223, MicpuC2.EuGene.0000100076, MicpuC2.EuGene.0000070255, MicpuC2.EuGene.0000010330, MicpuC2.EuGene.0000100311, MicpuC2.EuGene.0000160264, MicpuC2.e_gw1.5.587.1, MicpuC2.EuGene.0000080241, gm1.2727_g, MicpuC2.estExt_Genewise1.C_110050, estExt_fgenesh2_kg.C_100026, gw1.6.1136.1, e_gw1.11.245.1, gm1.7662_g, MicpuC2.EuGene.0000040764, MicpuC2.EuGene.0000180109, fgenesh1_pm.2_#_445, MicpuC2.EuGene.0000090066, fgenesh1_pm.2_#_400, MicpuC2.gw1.11.283.1, estExt_Genewise1.C_6_t10492, fgenesh1_pg.16_#_83,
MicpuC2.estExt_Genewise1Plus.C_20488, MicpuC2.EuGene.0000020214, MicpuC2.e_gw1.4.26.1, e_gw1.10.610.1, MicpuC2.fgenesh1_pg.C_scaffold_3000455, gm1.9210_g, MicpuC2.EuGene.0000160208, gm1.3419_g, MicpuC2.EuGene.0000040432, MicpuC2.est_orfs.6_8752_4273444:1, estExt_fgenesh1_pm.C_90168, MicpuC2.AAE_EuGene.0000130372, MicpuC2.EuGene.0000130302, MicpuC2.e_gw1.7.492.1, MicpuC2.EuGene.0000010653, MicpuC2.EuGene.0000110416, MicpuC2.EuGene.0000020049, e_gw1.15.693.1, MicpuC2.e_gw1.18.68.1, MicpuC2.EuGene.0000120213, MicpuC2.fgenesh1_pg.C_scaffold_4000283, MicpuC2.AZW_EuGene.0000130424, gm1.2154_g, MicpuC2.EuGene.0000030727, fgenesh2_kg.18_#_22_#_4275483:1,
MicpuC2.e_gw1.5.528.1, MicpuC2.gw1.10.199.1, MicpuC2.EuGene.0000070613, MicpuC2.EuGene.0000040171, MicpuC2.EuGene.0000040720, fgenesh2_kg.2_#_147_#_4271891:1, MicpuC2.POU_gw1.7.605.1, e_gw1.9.702.1, fgenesh3_kg.16_#_25_#_isotig02659, MicpuC2.fgenesh1_pg.C_scaffold_9000087, MicpuC2.EuGene.0000030973, e_gw1.8.842.1, MicpuC2.est_orfs.5_7228_4269515:1, MicpuC2.est_orfs.10_1785_4277156:360, estExt_Genewise1.C_4_t10460, MicpuC2.est_orfs.5_7375_4270980:1, MicpuC2.EuGene.0000010861, MicpuC2.AZW_EuGene.0000190022, MicpuC2.e_gw1.17.43.1, MicpuC2.fgenesh1_pg.C_scaffold_16000149, e_gw1.4.1506.1, gm1.5902_g, gm1.8657_g, MicpuC2.EuGene.0000020410, MicpuC2.EuGene.0000050694,
estExt_Genewise1Plus.C_9_t20371, fgenesh1_pm.6_#_115, e_gw1.1.1249.1, e_gw1.8.288.1, fgenesh2_kg.12_#_52_#_4270386:1, e_gw1.13.2.1, gw1.8.491.1, e_gw1.1.1644.1, MicpuC2.gw1.3.782.1, MicpuC2.EuGene.0000150354, MicpuC2.EuGene.0000010082, gw1.3.1801.1, MicpuC2.gw1.13.412.1, MicpuC2.estExt_Genewise1.C_180171, MicpuC2.EuGene.0000150357, MicpuC2.EuGene.0000140390, MicpuC2.est_orfs.12_7713_4271293:1, fgenesh2_kg.16_#_74_#_4275243:1, estExt_fgenesh2_kg.C_70086, gm1.1842_g, gm1.9251_g, ala_1_MicpuC2.MAE_estExt_fgenesh1_pm.C_30049, estExt_fgenesh1_pm.C_2_t10492, MicpuC2.EuGene.0000010557, MicpuC2.estExt_Genewise1Plus.C_60606,
MicpuC2.est_orfs.5_7110_4271397:2, gm1.6149_g, gm1.1661_g, MicpuC2.EuGene.0000020068, MicpuC2.fgenesh1_pg.C_scaffold_7000148, estExt_Genewise1Plus.C_11_t10481, estExt_Genewise1Plus.C_5_t10310, MicpuC2.est_orfs.7_4394_4277709:1, gw1.6.1014.1, fgenesh2_kg.5_#_62_#_4271323:1, MicpuC2.EuGene.0000160119, MicpuC2.EuGene.0000160281, MicpuC2.EuGene.0000030999, MicpuC2.EuGene.0000020380, e_gw1.5.615.1, MicpuC2.EuGene.0000120506, estExt_Genemark1.C_1_t10322, MicpuC2.estExt_fgenesh1_pg.C_170121, estExt_Genewise1Plus.C_7_t10103, MicpuC2.EuGene.0000190030, MicpuC2.EuGene.0000190049, estExt_Genemark1.C_170016, MicpuC2.est_orfs.5_7411_4275018:1, MicpuC2.EuGene.0000030153, MicpuC2.estExt_fgenesh1_pg.C_50136,
MicpuC2.EuGene.0000140247, gm1.3681_g, gm1.7509_g, MicpuC2.EuGene.0000050766, e_gw1.3.1812.1, MicpuC2.est_orfs.2_3441_4276306:3, MicpuC2.EuGene.0000100339, fgenesh2_kg.2_#_225_#_4269858:1, MicpuC2.est_orfs.2_3450_4279604:1, MicpuC2.estExt_Genewise1Plus.C_60613, MicpuC2.EuGene.0000030243, MicpuC2.e_gw1.6.62.1, estExt_Genewise1Plus.C_13_t10187, gm1.7981_g, gm1.3974_g, e_gw1.15.377.1, MicpuC2.EuGene.0000170329, MicpuC2.EuGene.0000120040, e_gw1.4.222.1, estExt_fgenesh2_kg.C_120001, e_gw1.4.352.1, MicpuC2.fgenesh1_pg.C_scaffold_5000447, MicpuC2.EuGene.0000130108, MicpuC2.EuGene.0000160256, e_gw1.5.1226.1
